Tnr
Organism: Rattus norvegicus
Protein name: Tenascin-R

Receptors in cell-cell communication lists:
1. Cntn1 (Contactin-1): listed by ConnectomeDB2025; inferred from the human pair; PMID 16899820
2. Ptprz1 (Receptor-type tyrosine-protein phosphatase zeta): listed by ConnectomeDB2025; inferred from the human pair; PMID 37356715